Organism: Mus musculus (translated from human by orthology)

Regulation collected from pathway and interaction resources:
Myc (Myc proto-oncogene protein) activates [this gene product] [SPIKE; PMID 17093053]
Signalling regulators without a cited paper, each activates [this gene product]: Atf4 [Wang]
Atf4 (Cyclic AMP-dependent transcription factor ATF-4) induces transcription of [this gene product] [ARACNe-GTEx, DoRothEA-A, ExTRI, GEREDB, GOA, HTRI, HTRIdb, NTNU.Curated, Pavlidis2021, ReMap, RegNetwork, SIGNOR, TRED, TRRUST, DoRothEA confidence A; PMID 11960987, 15385533, 16164412, 17276738, 18840095, 18940792, 23403946]
Atf3 (Cyclic AMP-dependent transcription factor ATF-3) induces transcription of [this gene product] [DoRothEA-A, ExTRI, HTRI, HTRIdb, NTNU.Curated, RegNetwork, SIGNOR, TRED, TRRUST, DoRothEA confidence A; PMID 12881527, 15385533, 18840095]
Ddit3 (DDIT3 upstream open reading frame protein) represses transcription of [this gene product] [DoRothEA-A, ExTRI, GEREDB, GOA, HTRI, HTRIdb, NTNU.Curated, Pavlidis2021, SIGNOR, TRRUST, DoRothEA confidence A; PMID 16164412, 18940792, 22955275]
Ddit3 (DNA damage-inducible transcript 3 protein) represses transcription of [this gene product] [DoRothEA-A, ExTRI, GEREDB, GOA, HTRI, HTRIdb, NTNU.Curated, Pavlidis2021, SIGNOR, TRRUST, DoRothEA confidence A; PMID 16164412, 18940792, 22955275]
Cebpb (CCAAT/enhancer-binding protein beta) represses transcription of [this gene product] [DoRothEA-A, ExTRI, HTRI, HTRIdb, NTNU.Curated, TRRUST, DoRothEA confidence A; PMID 15385533, 18840095]
Sp1 induces transcription of [this gene product] [ExTRI, NTNU.Curated, SIGNOR; PMID 11867623, 19054556]
Atf5 (Cyclic AMP-dependent transcription factor ATF-5) induces transcription of [this gene product] [ExTRI, GEREDB, NTNU.Curated; PMID 16164412]
Cebpg (CCAAT/enhancer-binding protein gamma) induces transcription of [this gene product] [ExTRI, NTNU.Curated; PMID 23382816]
Ctnnb1 (Catenin beta-1) induces transcription of [this gene product] [TFactS; PMID 16132617]
Sp3 (Transcription factor Sp3) induces transcription of [this gene product] [ExTRI, GEREDB, SIGNOR; PMID 11867623]
Wwtr1 (WW domain-containing transcription regulator protein 1) represses transcription of [this gene product] [SIGNOR, TRRUST; PMID 22470139]
Yy1 (Transcriptional repressor protein YY1) induces transcription of [this gene product] [ExTRI, NTNU.Curated; PMID 23382816]
Binding partners, no direction known: Strn4 [HPRD, SPIKE; PMID 16169070]; Trim69 [HuRI, InnateDB, IntAct; PMID 25416956, 31515488]

Target: Asns
Identifier: Q61024
Protein name: Asparagine synthetase [glutamine-hydrolyzing]